Vps28
Organism: Mus musculus (translated from human by orthology)
Identifier: Q9D1C8
Protein name: Vacuolar protein sorting-associated protein 28 homolog

Regulation collected from pathway and interaction resources:
1. Tsg101 (Tumor susceptibility gene 101 protein) inhibits Vps28 [BioGRID, HINT, HPRD, HuRI, IntAct, Lit-BM-17, SPIKE, Wang; PMID 11134028, 14505570, 14519844, 15218037, 24284069, 26871637, 32424346, 33961781, 35271311, 11916981, 16189514, 19060904, 25416956, 31515488, 32296183, 12663786, 21757351, 26186194]
2. Binding partners, no direction known: Asf1a [HPRD, SPIKE; PMID 16169070]; Card9 [HINT, IntAct; PMID 26871637]; Fabp3 [HPRD, SPIKE; PMID 16169070]; Gabarap [HPRD, SPIKE; PMID 16169070]; Skil [HINT, IntAct; PMID 26871637, 21516116]; Smn1 [HINT, IntAct; PMID 26871637, 21516116]; Ubc [HINT, SPIKE; PMID 11916981, 28190767]; Ushbp1 [HINT, IntAct; PMID 26871637, 25416956]; Vps36 [BioGRID, Lit-BM-17; PMID 17215868, 18539118]; Vps37a [HINT, HPRD, Lit-BM-17; PMID 15240819, 33961781, 35271311, 15509564, 21757351, 26186194]; Vps37b [HINT, HPRD, IntAct; PMID 26871637, 32424346, 33961781, 35271311, 15218037, 21516116, 31515488]; Vps52 [HINT, IntAct; PMID 26871637, 21516116]